Peptidoglycan recycling in Methylibium petroleiphilum PM1

Class: Cell wall biogenesis. Proteins placed by automatic annotation (unreviewed entries).

Member: anhydro-N-acetylmuramic acid kinase (EC 2.7.1.170). Genes: anmK (Mpe_A3152, A2SKL6)
  1,6-anhydro-N-acetyl-beta-muramate + ATP + H2O = N-acetyl-D-muramate 6-phosphate + ADP + H(+) [RHEA:24952]
Member: UDP-N-acetylmuramate L-alanyl-gamma-D-glutamyl-meso-2,6-diaminoheptanedioate ligase (EC 6.3.2.45). Genes: mpl (Mpe_A3197, A2SKR1)
  UDP-N-acetyl-alpha-D-muramate + L-alanyl-gamma-D-glutamyl-meso-2,6-diaminopimelate + ATP = UDP-N-acetyl-alpha-D-muramoyl-L-alanyl-gamma-D-glutamyl-meso-2,6-diaminopimelate + ADP + phosphate + H(+) [RHEA:29563]
Other members. Genes: nagZ (Mpe_A0655, A2SDH8)
